Pentose phosphate pathway in unclassified Lachnoclostridium (metagenomic species pangenome msp_1048)
Subsystem of Gut microbiome atlas model msp_1048, a genome-scale metabolic model of unclassified Lachnoclostridium (metagenomic species pangenome msp_1048). It holds 20 reactions.
The model file names no subsystems; reactions are grouped by the subsystem or pathway that their identifiers have in BiGG, VMH, KEGG or MetaCyc, so a group may be only a fragment of its pathway.

1. ATP:D-ribose 5-phosphotransferase, EC 2.7.1.15
   ATP + D-Ribose → ADP + ribose-5-phosphate  (cytosol)

2. ATP:D-ribose-5-phosphate pyrophosphotransferase, EC 2.7.6.1
   ATP + ribose-5-phosphate → AMP + PRPP  (cytosol)

3. D-Ribose-5-phosphate ketol-isomerase, EC 5.3.1.6
   ribose-5-phosphate ⇌ D-Ribulose5-phosphate  (cytosol)

4. D-Ribulose-5-phosphate 3-epimerase, EC 5.1.3.1
   D-Ribulose5-phosphate ⇌ D-Xylulose5-phosphate  (cytosol)

5. D-Xylulose 5-phosphate D-glyceraldehyde-3-phosphate-lyase, EC 4.1.2.9
   Phosphate + H+ + D-Xylulose5-phosphate → H2O + Glyceraldehyde3-phosphate + Acetylphosphate  (cytosol)

6. 2-Deoxy-D-ribose-5-phosphate acetaldehyde-lyase, EC 4.1.2.4
   deoxyribose-5-phosphate ⇌ Acetaldehyde + Glyceraldehyde3-phosphate  (cytosol)

7. Sedoheptulose-7-phosphate:D-glyceraldehyde-3-phosphate, EC 2.2.1.1
   Glyceraldehyde3-phosphate + Sedoheptulose7-phosphate → ribose-5-phosphate + D-Xylulose5-phosphate  (cytosol)

8. D-Ribose 1,5-phosphomutase, EC 5.4.2.2, 5.4.2.7
   Ribose 1-phosphate ⇌ ribose-5-phosphate  (cytosol)

9. Sedoheptulose-7-phosphate:D-glyceraldehyde-3-phosphate, EC 2.2.1.2
   Glyceraldehyde3-phosphate + Sedoheptulose7-phosphate ⇌ D-fructose-6-phosphate + D-Erythrose4-phosphate  (cytosol)

10. 2-dehydro-3-deoxy-D-gluconate-6-phosphate, EC 4.1.2.14
   2-Keto-3-deoxy-6-phosphogluconate ⇌ Pyruvate + Glyceraldehyde3-phosphate  (cytosol)

11. D-arabino-3-Hexulose 6-phosphate formaldehyde-lyase, EC 4.1.2.-
   Formaldehyde + D-Ribulose5-phosphate → D-arabino-6-Phospho-hex-3-ulose  (cytosol)

12. beta-D-Glucose:NAD+ 1-oxoreductase, EC 1.1.1.47
   NAD + beta-D-Glucose ⇌ NADH + H+ + Gluconolactone  (cytosol)

13. D-Glucono-1,5-lactone lactonohydrolase, EC 3.1.1.17
   H2O + Gluconolactone → H+ + GLCN  (cytosol)

14. beta-D-Glucose:NADP+ 1-oxoreductase, EC 1.1.1.47
   NADP + beta-D-Glucose ⇌ NADPH + H+ + Gluconolactone  (cytosol)

15. ATP:2-dehydro-3-deoxy-D-gluconate 6-phosphotransferase, EC 2.7.1.45
   ATP + 2-keto-3-deoxygluconate → ADP + 2-Keto-3-deoxy-6-phosphogluconate  (cytosol)

16. beta-D-Glucose-6-phosphate:NADP+ 1-oxoreductase, EC 1.1.1.49
   NADP + beta-D-Glucose 6-phosphate ⇌ NADPH + H+ + 6-phospho-D-glucono-1-5-lactone  (cytosol)

17. 6-Phospho-D-glucono-1,5-lactone lactonohydrolase, EC 3.1.1.31
   H2O + 6-phospho-D-glucono-1-5-lactone → H+ + 6-Phospho-D-gluconate  (cytosol)

18. 2-Deoxy-D-ribose 1-phosphate 1,5-phosphomutase, EC 5.4.2.7
   deoxyribose-1-phosphate ⇌ deoxyribose-5-phosphate  (cytosol)

19. Deoxyribokinase, EC 2.7.1.15
   ADP + deoxyribose-5-phosphate ⇌ ATP + Thyminose  (cytosol)

20. glycerate kinase, EC 2.7.1.31
   ATP + Glycerate → ADP + 2-Phospho-D-glycerate  (cytosol)